Proline degradation in Flaviramulus BrNp1-15

Genome GCF_022259695.1 (Bacteroidota); 2 of 2 orthologous groups present.

- AdhE, Succinate-semialdehyde dehydrogenase (COG1012; EC 1.2.1.16): MBM09_RS01175 (WP_238675020.1, 517 aa), MBM09_RS05500 (WP_238675842.1, 542 aa), MBM09_RS05730 (WP_238675887.1, 479 aa), MBM09_RS06895 (WP_238676114.1, 525 aa), MBM09_RS08535 (WP_238673283.1, 459 aa), MBM09_RS12560 (WP_238674067.1, 487 aa), MBM09_RS15640 (WP_238674653.1, 530 aa)
- PutA, Proline dehydrogenase (COG0506; EC 1.5.5.2): MBM09_RS10045 (WP_238673589.1, 391 aa)
